TCA cycle in Actinomyces vaccimaxillae DSM 15804
Subsystem of EMBL GEMs Actinomyces vaccimaxillae DSM 15804, a genome-scale metabolic model of Actinomyces vaccimaxillae DSM 15804. It holds 3 reactions and 2 genes.
The model file names no subsystems; reactions are grouped by the subsystem or pathway that their identifiers have in BiGG, VMH, KEGG or MetaCyc, so a group may be only a fragment of its pathway.

reaction | equation | compartment | EC | gene rule | PMID
FRD5 | Fumarate + Menaquinol 6 → Succinate + Menaquinone 6 | cytosol | 1.3.99.1 | - | -
Pyruvate dehydrogenase (dihydrolipoamide dehydrogenase) reversible | Nicotinamide adenine dinucleotide + Dihydrolipoamide → H+ + Nicotinamide adenine dinucleotide - reduced + Lipoamide | cytosol | 1.8.1.4 | WP_022867742.1 or WP_022868156.1 | -
Oxoglutarate dehydrogenase (lipoamide) | 2-Oxoglutarate + H+ + Lipoamide ⇌ CO2 + S Succinyldihydrolipoamide | cytosol | 1.2.4.2 | - | -

Genes: WP_022867742.1, WP_022868156.1